Organism: Oryza sativa ssp. japonica
Source: MapMan bin assignment (PLAZA 5.0)

Genes assigned to this bin (2):
- LOC4350636 (chalcone synthase 1-like)
- LOC4342725 (chalcone synthase 2)

MapMan bin: Secondary metabolism > phenolics > flavonoid biosynthesis > chalcones > chalcone synthase activity > chalcone synthase (CHS)
Identifier: 9.2.2.2.1.1
Parent bin: Secondary metabolism > phenolics > flavonoid biosynthesis > chalcones > chalcone synthase activity
